A KEGG organism pathway
Organism: Haemophilus haemolyticus (Prokaryotes > Bacteria > other Gammaproteobacteria > Haemophilus)
Derived from the reference map by orthology, which does not show that the pathway is active here.

## Genes
NCTC10839_00096: 16S ribosomal RNA [K01977]
NCTC10839_00445: 16S ribosomal RNA [K01977]
NCTC10839_00590: 16S ribosomal RNA [K01977]
NCTC10839_00650: 16S ribosomal RNA [K01977]
NCTC10839_01159: 16S ribosomal RNA [K01977]
NCTC10839_01790: 16S ribosomal RNA [K01977]
NCTC10839_00093: 23S ribosomal RNA [K01980]
NCTC10839_00442: 23S ribosomal RNA [K01980]
NCTC10839_00592: 23S ribosomal RNA [K01980]
NCTC10839_00652: 23S ribosomal RNA [K01980]
NCTC10839_01161: 23S ribosomal RNA [K01980]
NCTC10839_01787: 23S ribosomal RNA [K01980]
NCTC10839_00092: 5S ribosomal RNA [K01985]
NCTC10839_00441: 5S ribosomal RNA [K01985]
NCTC10839_00593: 5S ribosomal RNA [K01985]
NCTC10839_00653: 5S ribosomal RNA [K01985]
NCTC10839_00654: 5S ribosomal RNA [K01985]
NCTC10839_01162: 5S ribosomal RNA [K01985]
NCTC10839_01786: 5S ribosomal RNA [K01985]
rpsA (NCTC10839_01715): 30S ribosomal protein S1 [K02945]
rpsB (NCTC10839_00876): 30S ribosomal protein S2 [K02967]
rpsC (NCTC10839_00317): 30S ribosomal protein S3 [K02982]
rpsD (NCTC10839_00298): 30S ribosomal protein S4 [K02986]
rpsE (NCTC10839_00305): 30S ribosomal protein S5 [K02988]
rpsF (NCTC10839_00609): 30S ribosomal protein S6 [K02990]
rpsG (NCTC10839_00578): 30S ribosomal protein S7 [K02992]
rpsH (NCTC10839_00308): 30S ribosomal protein S8 [K02994]
rpsI (NCTC10839_01354): 30S ribosomal protein S9 [K02996]
rpsJ (NCTC10839_00324): 30S ribosomal protein S10 [K02946]
rpsK (NCTC10839_00299): 30S ribosomal protein S11 [K02948]
rpsL (NCTC10839_00577): 30S ribosomal protein S12 [K02950]
rpsN (NCTC10839_00309): 30S ribosomal protein S14 [K02954]
rpsP (NCTC10839_00804): 30S ribosomal protein S16 [K02959]
rpsQ (NCTC10839_00314): 30S ribosomal protein S17 [K02961]
rpsR (NCTC10839_00611): 30S ribosomal protein S18 [K02963]
rpsS (NCTC10839_00319): 30S ribosomal protein S19 [K02965]
rpsT (NCTC10839_00722): 30S ribosomal protein S20 [K02968]
rpsU (NCTC10839_00615): 30S ribosomal protein S21 [K02970]
rplA (NCTC10839_00629): 50S ribosomal protein L1 [K02863]
rplB (NCTC10839_00320): 50S ribosomal protein L2 [K02886]
rplC (NCTC10839_00323): 50S ribosomal protein L3 [K02906]
rplD (NCTC10839_00322): 50S ribosomal protein L4 [K02926]
rplE (NCTC10839_00310): 50S ribosomal protein L5 [K02931]
rplF (NCTC10839_00307): 50S ribosomal protein L6 [K02933]
rplI (NCTC10839_00612): 50S ribosomal protein L9 [K02939]
rplJ (NCTC10839_00570): 50S ribosomal protein L10 [K02864]
rplK (NCTC10839_00628): 50S ribosomal protein L11 [K02867]
rplL (NCTC10839_00569): L8 [K02935]
rplM (NCTC10839_01353): 50S ribosomal protein L13 [K02871]
rplN (NCTC10839_00312): 50S ribosomal protein L14 [K02874]
rplO (NCTC10839_00303): 50S ribosomal protein L15 [K02876]
rplP (NCTC10839_00316): 50S ribosomal protein L16 [K02878]
rplQ (NCTC10839_00296): 50S ribosomal protein L17 [K02879]
rplR (NCTC10839_00306): 50S ribosomal protein L18 [K02881]
rplS (NCTC10839_00801): 50S ribosomal protein L19 [K02884]
rplT (NCTC10839_01423): 50S ribosomal protein L20 [K02887]
rplU (NCTC10839_00798): 50S ribosomal protein L21 [K02888]
rplV (NCTC10839_00318): 50S ribosomal protein L22 [K02890]
rplW (NCTC10839_00321): 50S ribosomal protein L23 [K02892]
rplX (NCTC10839_00311): 50S ribosomal protein L24 [K02895]
rplY (NCTC10839_01247): 50S ribosomal protein L25 [K02897]
rpmA (NCTC10839_00797): 50S ribosomal protein L27 [K02899]
rpmB (NCTC10839_01859): 50S ribosomal protein L28 [K02902]
rpmC (NCTC10839_00315): 50S ribosomal protein L29 [K02904]
rpmD (NCTC10839_00304): 50S ribosomal protein L30 [K02907]
rpmE (NCTC10839_00663): 50S ribosomal protein L31 [K02909]
rpmF (NCTC10839_01839): 50S ribosomal protein L32 [K02911]
rpmG (NCTC10839_01858): 50S ribosomal protein L33 [K02913]
rpmH (NCTC10839_01875): 50S ribosomal protein L34 [K02914]
rpmI (NCTC10839_01422): Ribosomal protein A [K02916]
rpmJ (NCTC10839_00301): Ribosomal protein B [K02919]

This pathway is Ribosome - Haemophilus haemolyticus.
KEGG pathway hhz03010
Class: Genetic Information Processing > Translation
